EMBL GEMs Roseivivax jejudonensis CECT 8625: Citric Acid Cycle
Organism: Roseivivax jejudonensis CECT 8625
9 reactions and 11 genes.
The model file names no subsystems; reactions are grouped by the subsystem or pathway that their identifiers have in BiGG, VMH, KEGG or MetaCyc, so a group may be only a fragment of its pathway.

reaction | equation | compartment | EC | gene rule | PMID
AKGDb: Oxoglutarate dehydrogenase (dihydrolipoamide S-succinyltransferase) | CoA + S Succinyldihydrolipoamide => Succinyl-CoA + Dihydrolipoamide | cytosol | 2.3.1.61 | WP_085791301.1 or WP_085792665.1 | -
SUCOAS: Succinyl-CoA synthetase (ADP-forming) | ATP + CoA + Succinate <=> ADP + Phosphate + Succinyl-CoA | cytosol | 6.2.1.5 | WP_085792667.1 and WP_085792670.1 | -
FUM: Fumarase | Fumarate + H2O <=> L-Malate | cytosol | 4.2.1.2 | WP_085791879.1 | -
MDH: Malate dehydrogenase | L-Malate + NAD+ <=> H+ + NADH + Oxaloacetate | cytosol | 1.1.1.37 | WP_085792672.1 | -
CS: Citrate synthase | Acetyl-CoA + H2O + Oxaloacetate => Citrate + CoA + H+ | cytosol | 2.3.3.3 | WP_085791729.1 or WP_085792852.1 | -
ACONT: Aconitase | Citrate <=> Isocitrate | cytosol | 4.2.1.3 | WP_085791109.1 | -
ACONTb: Aconitase (half-reaction B, Isocitrate hydro-lyase) | Cis-Aconitate + H2O <=> Isocitrate | cytosol | 4.2.1.3 | WP_085791109.1 | -
ICDHyr: Isocitrate dehydrogenase (NADP) | Isocitrate + NADP+ <=> 2-Oxoglutarate + CO2 + NADPH | cytosol | 1.1.1.42 | WP_085789851.1 or WP_085790973.1 | -
ACONTa: Aconitase (half-reaction A, Citrate hydro-lyase) | Citrate <=> Cis-Aconitate + H2O | cytosol | 4.2.1.3 | WP_085791109.1 | -